Osmoregulated periplasmic glucan (OPG) biosynthesis in Marinobacter salsuginis

Class: Glycan metabolism. Proteins placed by automatic annotation (unreviewed entries).

Other members. Genes: opgD (MS5N3_02330, A0A5M3PIP2)
